Organism: Amborella trichopoda
Source: MapMan bin assignment (PLAZA 5.0)

Regulatory (1):
ATR0605G352

Regulatory (1):
ATR0691G224

MapMan bin: Protein translocation > plasmodesmata intercellular trafficking
Identifier: 23.6
Parent bin: Protein translocation
Child terms with annotated genes: Protein translocation > plasmodesmata intercellular trafficking > regulatory protein (SIEL) (1); Protein translocation > plasmodesmata intercellular trafficking > regulatory protein (MPB2C) (1)
